Pathway: Purine metabolism - Gordonia rubripertincta
KEGG pathway gru00230
Organism: Gordonia rubripertincta (Prokaryotes > Bacteria > Actinomycetota > Gordonia)
Genes are placed on KEGG's reference pathway by orthology. The organism may not use every step.
Class: Metabolism > Nucleotide metabolism

De novo purine biosynthesis, PRPP + glutamine => IMP (module M00048, complete in this genome):
1) 5-Phospho-alpha-D-ribose 1-diphosphate + L-Glutamine => 5-Phosphoribosylamine. 5-Phosphoribosylamine + Diphosphate + L-Glutamate <=> L-Glutamine + 5-Phospho-alpha-D-ribose 1-diphosphate + H2O (R01072, EC 2.4.2.14). Catalysed by amidophosphoribosyltransferase: purF (GCWB2_04450).
2) 5-Phosphoribosylamine => 5'-Phosphoribosylglycinamide. ATP + 5-Phosphoribosylamine + Glycine <=> ADP + Orthophosphate + 5'-Phosphoribosylglycinamide (R04144, EC 6.3.4.13). Catalysed by phosphoribosylamine---glycine ligase: purD (GCWB2_03825).
3) 5'-Phosphoribosylglycinamide => 5'-Phosphoribosyl-N-formylglycinamide. 10-Formyltetrahydrofolate + 5'-Phosphoribosylglycinamide <=> Tetrahydrofolate + 5'-Phosphoribosyl-N-formylglycinamide (R04325, EC 2.1.2.2). Catalysed by phosphoribosylglycinamide formyltransferase 1: purN (GCWB2_07000). Alternatively: Formate + ATP + 5'-Phosphoribosylglycinamide <=> ADP + Orthophosphate + 5'-Phosphoribosyl-N-formylglycinamide (R06974, EC 6.3.1.21). Catalysed by phosphoribosylglycinamide formyltransferase 2: purT (GCWB2_20270).
4) 5'-Phosphoribosyl-N-formylglycinamide => 2-(Formamido)-N1-(5'-phosphoribosyl)acetamidine. ATP + 5'-Phosphoribosyl-N-formylglycinamide + L-Glutamine + H2O <=> ADP + Orthophosphate + 2-(Formamido)-N1-(5'-phosphoribosyl)acetamidine + L-Glutamate (R04463, EC 6.3.5.3). Catalysed by phosphoribosylformylglycinamidine synthase subunit PurS: GCWB2_03895; phosphoribosylformylglycinamidine synthase subunit PurQ / glutaminase: purQ (GCWB2_03900); phosphoribosylformylglycinamidine synthase subunit PurL: purL (GCWB2_04280).
5) 2-(Formamido)-N1-(5'-phosphoribosyl)acetamidine => Aminoimidazole ribotide. ATP + 2-(Formamido)-N1-(5'-phosphoribosyl)acetamidine <=> ADP + Orthophosphate + Aminoimidazole ribotide (R04208, EC 6.3.3.1). Catalysed by phosphoribosylformylglycinamidine cyclo-ligase: purM (GCWB2_04455).
6) Aminoimidazole ribotide => 5-Carboxyamino-1-(5-phospho-D-ribosyl)imidazole. ATP + Aminoimidazole ribotide + HCO3- <=> ADP + Orthophosphate + 5-Carboxyamino-1-(5-phospho-D-ribosyl)imidazole (R07404, EC 6.3.4.18). Catalysed by 5-(carboxyamino)imidazole ribonucleotide synthase: purK (GCWB2_09055).
7) 5-Carboxyamino-1-(5-phospho-D-ribosyl)imidazole <=> 1-(5-Phospho-D-ribosyl)-5-amino-4-imidazolecarboxylate (R07405, EC 5.4.99.18). Catalysed by 5-(carboxyamino)imidazole ribonucleotide mutase: purE (GCWB2_09060).
8) 1-(5-Phospho-D-ribosyl)-5-amino-4-imidazolecarboxylate <=> 1-(5'-Phosphoribosyl)-5-amino-4-(N-succinocarboxamide)-imidazole. ATP + 1-(5-Phospho-D-ribosyl)-5-amino-4-imidazolecarboxylate + L-Aspartate <=> ADP + Orthophosphate + 1-(5'-Phosphoribosyl)-5-amino-4-(N-succinocarboxamide)-imidazole (R04591, EC 6.3.2.6). Catalysed by phosphoribosylaminoimidazole-succinocarboxamide synthase: purC (GCWB2_03870).
9) 1-(5'-Phosphoribosyl)-5-amino-4-(N-succinocarboxamide)-imidazole <=> 1-(5'-Phosphoribosyl)-5-amino-4-imidazolecarboxamide. 1-(5'-Phosphoribosyl)-5-amino-4-(N-succinocarboxamide)-imidazole <=> Fumarate + 1-(5'-Phosphoribosyl)-5-amino-4-imidazolecarboxamide (R04559, EC 4.3.2.2). Catalysed by adenylosuccinate lyase: purB (GCWB2_03860).
10) 1-(5'-Phosphoribosyl)-5-amino-4-imidazolecarboxamide => 1-(5'-Phosphoribosyl)-5-formamido-4-imidazolecarboxamide. 10-Formyltetrahydrofolate + 1-(5'-Phosphoribosyl)-5-amino-4-imidazolecarboxamide <=> Tetrahydrofolate + 1-(5'-Phosphoribosyl)-5-formamido-4-imidazolecarboxamide (R04560, EC 2.1.2.3). Catalysed by phosphoribosylaminoimidazolecarboxamide formyltransferase / IMP cyclohydrolase: purH (GCWB2_07005).
11) 1-(5'-Phosphoribosyl)-5-formamido-4-imidazolecarboxamide <=> IMP. IMP + H2O <=> 1-(5'-Phosphoribosyl)-5-formamido-4-imidazolecarboxamide (R01127, EC 3.5.4.10). Catalysed by phosphoribosylaminoimidazolecarboxamide formyltransferase / IMP cyclohydrolase: purH.

Adenine ribonucleotide degradation, AMP => Urate (module M00958, complete in this genome):
1) AMP => IMP. Reaction R00181. No gene is listed for this step.
2) IMP => Inosine. IMP + H2O <=> Inosine + Orthophosphate (R01126, EC 3.1.3.5). Catalysed by 5'-nucleotidase: GCWB2_08970.
3) From the substrate of step 1: AMP => Adenosine. AMP + H2O <=> Adenosine + Orthophosphate (R00183, EC 3.1.3.5). Catalysed by 5'-nucleotidase: GCWB2_08970.
4) Adenosine => Inosine. Adenosine + H2O <=> Inosine + Ammonia (R01560, EC 3.5.4.4). Catalysed by adenosine deaminase: GCWB2_08755; purine-nucleoside/S-methyl-5'-thioadenosine phosphorylase / adenosine deaminase: yfiH (GCWB2_15620).
5) Inosine <=> Hypoxanthine. Inosine + Orthophosphate <=> Hypoxanthine + alpha-D-Ribose 1-phosphate (R01863, EC 2.4.2.1). Catalysed by purine-nucleoside phosphorylase: punA (GCWB2_08785); purine-nucleoside/S-methyl-5'-thioadenosine phosphorylase / adenosine deaminase: yfiH; purine/pyrimidine-nucleoside phosphorylase: GCWB2_13460.
6) Hypoxanthine => Xanthine. Hypoxanthine + NAD+ + H2O <=> Xanthine + NADH + H+ (R01768, EC 1.17.1.4). Catalysed by xanthine dehydrogenase YagR molybdenum-binding subunit: hcrA (GCWB2_08950); xanthine dehydrogenase YagS FAD-binding subunit: hcrB (GCWB2_08955); xanthine dehydrogenase YagT iron-sulfur-binding subunit: cdhC (GCWB2_08960).
7) Xanthine => Urate. Xanthine + NAD+ + H2O <=> Urate + NADH + H+ (R02103, EC 1.17.1.4). Catalysed by xanthine dehydrogenase YagR molybdenum-binding subunit: hcrA; xanthine dehydrogenase YagS FAD-binding subunit: hcrB; xanthine dehydrogenase YagT iron-sulfur-binding subunit: cdhC.

Guanine ribonucleotide biosynthesis, IMP => GDP,GTP (module M00050, complete in this genome):
1) IMP => Xanthosine 5'-phosphate. IMP + NAD+ + H2O <=> Xanthosine 5'-phosphate + NADH + H+ (R01130, EC 1.1.1.205). Catalysed by IMP dehydrogenase: guaB1 (GCWB2_08500), GCWB2_08505.
2) Xanthosine 5'-phosphate => GMP. ATP + Xanthosine 5'-phosphate + Ammonia <=> AMP + Diphosphate + GMP (R01230, EC 6.3.5.2). Catalysed by GMP synthase (glutamine-hydrolysing): guaA1 (GCWB2_08530), guaA2 (GCWB2_20610), GCWB2_08695, GCWB2_22985. Alternatively: ATP + Xanthosine 5'-phosphate + L-Glutamine + H2O <=> AMP + Diphosphate + GMP + L-Glutamate (R01231, EC 6.3.5.2). Catalysed by GMP synthase (glutamine-hydrolysing): guaA1, guaA2, GCWB2_08695, GCWB2_22985.
3) GMP <=> GDP. ATP + GMP <=> ADP + GDP (R00332, EC 2.7.4.8). Catalysed by guanylate kinase: gmk (GCWB2_13615).
4) GDP <=> GTP. ATP + GDP <=> ADP + GTP (R00330, EC 2.7.4.6). Catalysed by nucleoside-diphosphate kinase: ndkA (GCWB2_15040).

Adenine ribonucleotide biosynthesis, IMP => ADP,ATP (module M00049, complete in this genome):
1) IMP => N6-(1,2-Dicarboxyethyl)-AMP. GTP + IMP + L-Aspartate <=> GDP + Orthophosphate + N6-(1,2-Dicarboxyethyl)-AMP (R01135, EC 6.3.4.4). Catalysed by adenylosuccinate synthase: purA (GCWB2_20300).
2) N6-(1,2-Dicarboxyethyl)-AMP => AMP. N6-(1,2-Dicarboxyethyl)-AMP <=> Fumarate + AMP (R01083, EC 4.3.2.2). Catalysed by adenylosuccinate lyase: purB.
3) AMP <=> ADP. ATP + AMP <=> 2 ADP (R00127, EC 2.7.4.3). Catalysed by adenylate kinase: adk (GCWB2_18740).
4) ADP <=> ATP. ATP + NDP <=> ADP + Nucleoside triphosphate (R00331, EC 2.7.4.6). Catalysed by nucleoside-diphosphate kinase: ndkA.

Deoxyribonucleotide biosynthesis, ADP/GDP/CDP/UDP => dATP/dGTP/dCTP/dUTP (module M00053, complete in this genome):
1) ADP => dADP. dADP + Thioredoxin disulfide + H2O <=> Thioredoxin + ADP (R02017, EC 1.17.4.1). Catalysed by ribonucleoside-diphosphate reductase alpha chain: nrdE (GCWB2_17110); ribonucleoside-diphosphate reductase beta chain: nrdB (GCWB2_22265), nrdF2 (GCWB2_17105).
2) dADP <=> dATP. ATP + dADP <=> ADP + dATP (R01137, EC 2.7.4.6). Catalysed by nucleoside-diphosphate kinase: ndkA.
3) New starting compound: GDP => dGDP. dGDP + Thioredoxin disulfide + H2O <=> GDP + Thioredoxin (R02019, EC 1.17.4.1). Catalysed by ribonucleoside-diphosphate reductase alpha chain: nrdE; ribonucleoside-diphosphate reductase beta chain: nrdB, nrdF2.
4) dGDP <=> dGTP. ATP + dGDP <=> ADP + dGTP (R01857, EC 2.7.4.6). Catalysed by nucleoside-diphosphate kinase: ndkA.
5) New starting compound: CDP => dCDP. dCDP + Thioredoxin disulfide + H2O <=> Thioredoxin + CDP (R02024, EC 1.17.4.1). Catalysed by ribonucleoside-diphosphate reductase alpha chain: nrdE; ribonucleoside-diphosphate reductase beta chain: nrdB, nrdF2.
6) dCDP => dCTP. ATP + dCDP <=> ADP + dCTP (R02326, EC 2.7.4.6). Catalysed by nucleoside-diphosphate kinase: ndkA.
7) New starting compound: UDP => dUDP. dUDP + Thioredoxin disulfide + H2O <=> Thioredoxin + UDP (R02018, EC 1.17.4.1). Catalysed by ribonucleoside-diphosphate reductase alpha chain: nrdE; ribonucleoside-diphosphate reductase beta chain: nrdB, nrdF2.
8) dUDP => dUTP. ATP + dUDP <=> ADP + dUTP (R02331, EC 2.7.4.6). Catalysed by nucleoside-diphosphate kinase: ndkA.

Guanine ribonucleotide degradation, GMP => Urate (module M00959, complete in this genome):
1) GMP => Guanosine. GMP + H2O <=> Guanosine + Orthophosphate (R01227, EC 3.1.3.5). Catalysed by 5'-nucleotidase: GCWB2_08970.
2) Guanosine <=> Guanine. Guanosine + Orthophosphate <=> Guanine + alpha-D-Ribose 1-phosphate (R02147, EC 2.4.2.1). Catalysed by purine-nucleoside phosphorylase: punA; purine-nucleoside/S-methyl-5'-thioadenosine phosphorylase / adenosine deaminase: yfiH; purine/pyrimidine-nucleoside phosphorylase: GCWB2_13460.
3) Guanine => Xanthine. Guanine + H2O <=> Xanthine + Ammonia (R01676, EC 3.5.4.3). Catalysed by guanine deaminase: guaD (GCWB2_09975).
4) Xanthine => Urate. Reaction R02103 (hcrA, hcrB, cdhC), as in step 7 of module M00958.

Purine degradation, xanthine => urea (module M00546, partly present):
1) Xanthine => Urate. Reaction R02103 (hcrA, hcrB, cdhC), as in step 7 of module M00958.
2) Urate => 5-Hydroxyisourate. Urate + NADH + H+ + Oxygen <=> 5-Hydroxyisourate + NAD+ + H2O (R09514, EC 1.14.13.113). Catalysed by FAD-dependent urate hydroxylase: hpxO1 (GCWB2_17135); FAD-dependent urate hydroxylase: GCWB2_04395.
3) 5-Hydroxyisourate => 5-Hydroxy-2-oxo-4-ureido-2,5-dihydro-1H-imidazole-5-carboxylate. 5-Hydroxyisourate + H2O <=> 5-Hydroxy-2-oxo-4-ureido-2,5-dihydro-1H-imidazole-5-carboxylate (R06601, EC 3.5.2.17). Catalysed by 5-hydroxyisourate hydrolase: hiuH (GCWB2_08930).
4) 5-Hydroxy-2-oxo-4-ureido-2,5-dihydro-1H-imidazole-5-carboxylate => (S)-Allantoin. 5-Hydroxy-2-oxo-4-ureido-2,5-dihydro-1H-imidazole-5-carboxylate <=> (S)-Allantoin + CO2 (R06604, EC 4.1.1.97). Catalysed by 2-oxo-4-hydroxy-4-carboxy-5-ureidoimidazoline decarboxylase: uao (GCWB2_08935).
5) (S)-Allantoin <=> Allantoate. (S)-Allantoin + H2O <=> Allantoate (R02425, EC 3.5.2.5). Catalysed by allantoinase: allB (GCWB2_05840); allantoinase: pgdA (GCWB2_14740).
6) Allantoate <=> Urea. Reaction R02422. No gene is listed for this step.

Further reactions:
* D-Ribose 5-phosphate => 5-Phospho-alpha-D-ribose 1-diphosphate. ATP + D-Ribose 5-phosphate <=> AMP + 5-Phospho-alpha-D-ribose 1-diphosphate (R01049, EC 2.7.6.1). Catalysed by ribose-phosphate pyrophosphokinase: prs (GCWB2_07665).
* 1-(5'-Phosphoribosyl)-5-amino-4-imidazolecarboxamide <=> 5-Amino-4-imidazolecarboxyamide. 1-(5'-Phosphoribosyl)-5-amino-4-imidazolecarboxamide + Diphosphate <=> 5-Amino-4-imidazolecarboxyamide + 5-Phospho-alpha-D-ribose 1-diphosphate (R04378, EC 2.4.2.7). Catalysed by adenine phosphoribosyltransferase: apt (GCWB2_13775).
* Hypoxanthine => IMP. IMP + Diphosphate <=> Hypoxanthine + 5-Phospho-alpha-D-ribose 1-diphosphate (R01132, EC 2.4.2.8). Catalysed by hypoxanthine phosphoribosyltransferase: hpt (GCWB2_20165).
* Adenine <=> Deoxyadenosine. Deoxyadenosine + Orthophosphate <=> Adenine + 2-Deoxy-D-ribose 1-phosphate (R02557, EC 2.4.2.1). Catalysed by purine-nucleoside phosphorylase: punA.
* dAMP <=> dADP. ATP + dAMP <=> ADP + dADP (R01547, EC 2.7.4.3). Catalysed by adenylate kinase: adk.
* dAMP <=> Deoxyadenosine. dAMP + H2O <=> Deoxyadenosine + Orthophosphate (R02088, EC 3.1.3.5). Catalysed by 5'-nucleotidase: GCWB2_08970.
* Deoxyadenosine => Deoxyinosine. Deoxyadenosine + H2O <=> Deoxyinosine + Ammonia (R02556, EC 3.5.4.4). Catalysed by adenosine deaminase: GCWB2_08755.
* Deoxyinosine <=> Hypoxanthine. Deoxyinosine + Orthophosphate <=> Hypoxanthine + 2-Deoxy-D-ribose 1-phosphate (R02748, EC 2.4.2.1). Catalysed by purine-nucleoside phosphorylase: punA.
* AMP <=> Adenine. AMP + Diphosphate <=> Adenine + 5-Phospho-alpha-D-ribose 1-diphosphate (R00190, EC 2.4.2.7). Catalysed by adenine phosphoribosyltransferase: apt.
* Inosine => Hypoxanthine. Inosine + H2O <=> Hypoxanthine + D-Ribose (R01770, EC 3.2.2.1). Catalysed by purine nucleosidase: rihA (GCWB2_13200).
* Adenosine <=> AMP. ATP + Adenosine <=> ADP + AMP (R00185, EC 2.7.1.20). Catalysed by adenosine kinase: adoK (GCWB2_15885).
* Adenosine => Adenine. Adenosine + H2O <=> Adenine + D-Ribose (R01245, EC 3.2.2.1). Catalysed by purine nucleosidase: rihA.
* Adenosine <=> Adenine. Adenosine + Orthophosphate <=> Adenine + alpha-D-Ribose 1-phosphate (R01561, EC 2.4.2.1). Catalysed by purine-nucleoside phosphorylase: punA; purine-nucleoside/S-methyl-5'-thioadenosine phosphorylase / adenosine deaminase: yfiH; purine/pyrimidine-nucleoside phosphorylase: GCWB2_13460.
* Xanthine => Xanthosine 5'-phosphate. Xanthosine 5'-phosphate + Diphosphate <=> Xanthine + 5-Phospho-alpha-D-ribose 1-diphosphate (R02142, EC 2.4.2.8). Catalysed by hypoxanthine phosphoribosyltransferase: hpt.
* Xanthosine 5'-phosphate => Xanthosine. Xanthosine 5'-phosphate + H2O <=> Xanthosine + Orthophosphate (R02719, EC 3.1.3.5). Catalysed by 5'-nucleotidase: GCWB2_08970.
* Xanthosine => Xanthine. Xanthosine + H2O <=> Xanthine + D-Ribose (R02143, EC 3.2.2.1). Catalysed by purine nucleosidase: rihA.
* Xanthosine <=> Xanthine. Xanthosine + Orthophosphate <=> Xanthine + alpha-D-Ribose 1-phosphate (R02297, EC 2.4.2.1). Catalysed by purine-nucleoside phosphorylase: punA; purine/pyrimidine-nucleoside phosphorylase: GCWB2_13460.
* (S)-Allantoin <=> (R)(-)-Allantoin (R03925, EC 5.1.99.3). Catalysed by allantoin racemase: GCWB2_05850.
* (S)-Ureidoglycine => (S)-Ureidoglycolate. (S)-Ureidoglycine + H2O <=> (S)-Ureidoglycolate + Ammonia (R05554, EC 3.5.3.26). Catalysed by (S)-ureidoglycine aminohydrolase: GCWB2_05890.
* Urea => HCO3- + Ammonia. Urea + 2 H2O <=> HCO3- + 2 Ammonia (R13420, EC 3.5.1.5). Catalysed by urease subunit alpha: ureC (GCWB2_10790); urease subunit beta: ureB (GCWB2_10785); urease subunit gamma: ureA (GCWB2_10780).
* ADP => P1,P4-Bis(5'-adenosyl)tetraphosphate. ADP + ATP <=> Orthophosphate + P1,P4-Bis(5'-adenosyl)tetraphosphate (R00126, EC 2.7.7.53). Catalysed by ATP adenylyltransferase: GCWB2_13870.
* ATP => AMP. ATP + H2O <=> AMP + Diphosphate (R00087, EC 3.6.1.9). Catalysed by nucleoside triphosphate diphosphatase: mazG (GCWB2_07755).
* ATP => 3',5'-Cyclic AMP. ATP <=> 3',5'-Cyclic AMP + Diphosphate (R00089, EC 4.6.1.1). Catalysed by adenylate cyclase: GCWB2_22345, cyaB2 (GCWB2_05770), cyaB1 (GCWB2_02635), cyaB4 (GCWB2_20290).
* 3',5'-Cyclic AMP => AMP. 3',5'-Cyclic AMP + H2O <=> AMP (R00191, EC 3.1.4.53). Catalysed by 3',5'-cyclic-AMP phosphodiesterase: cpdA (GCWB2_22545).
* GMP => IMP. IMP + Ammonia + NADP+ <=> GMP + NADPH + H+ (R01134, EC 1.7.1.7). Catalysed by GMP reductase: guaB2 (GCWB2_10755).
* Guanosine => Guanine. Guanosine + H2O <=> Guanine + D-Ribose (R01677, EC 3.2.2.1). Catalysed by purine nucleosidase: rihA.
* Guanine => GMP. GMP + Diphosphate <=> Guanine + 5-Phospho-alpha-D-ribose 1-diphosphate (R01229, EC 2.4.2.8). Catalysed by hypoxanthine phosphoribosyltransferase: hpt.
* dGTP => dGMP. dGTP + H2O <=> dGMP + Diphosphate (R01855, EC 3.6.1.-). Catalysed by XTP/dITP diphosphohydrolase: GCWB2_09610.
* dGMP <=> Deoxyguanosine. dGMP + H2O <=> Deoxyguanosine + Orthophosphate (R01968, EC 3.1.3.5). Catalysed by 5'-nucleotidase: GCWB2_08970.
* dGMP <=> dGDP. ATP + dGMP <=> ADP + dGDP (R02090, EC 2.7.4.8). Catalysed by guanylate kinase: gmk.
* N6-Succino-2-amino-2'-deoxyadenylate => dZMP. N6-Succino-2-amino-2'-deoxyadenylate <=> dZMP + Fumarate (R12851, EC 4.3.2.2). Catalysed by adenylosuccinate lyase: purB.
* dZMP => dZDP. dZMP + ATP <=> dZDP + ADP (R12852, EC 2.7.4.8). Catalysed by guanylate kinase: gmk.
* dZDP => dZTP. dZDP + ATP <=> dZTP + ADP (R12853, EC 2.7.4.6). Catalysed by nucleoside-diphosphate kinase: ndkA.
* Deoxyguanosine <=> Guanine. Deoxyguanosine + Orthophosphate <=> Guanine + 2-Deoxy-D-ribose 1-phosphate (R01969, EC 2.4.2.1). Catalysed by purine-nucleoside phosphorylase: punA.
* dGTP => Deoxyguanosine. dGTP + H2O <=> Deoxyguanosine + Triphosphate (R01856, EC 3.1.5.1). Catalysed by dGTPase: dgt (GCWB2_16345).
* GTP => GMP. GTP + H2O <=> GMP + Diphosphate (R00426, EC 3.6.1.9). Catalysed by nucleoside triphosphate diphosphatase: mazG.
* GTP => Guanosine 3'-diphosphate 5'-triphosphate. ATP + GTP <=> AMP + Guanosine 3'-diphosphate 5'-triphosphate (R00429, EC 2.7.6.5). Catalysed by GTP diphosphokinase / guanosine-3',5'-bis(diphosphate) 3'-diphosphatase: relA (GCWB2_13770).
* Guanosine 3'-diphosphate 5'-triphosphate <=> Guanosine 3',5'-bis(diphosphate). Guanosine 3'-diphosphate 5'-triphosphate + H2O <=> Guanosine 3',5'-bis(diphosphate) + Orthophosphate (R03409, EC 3.6.1.11, 3.6.1.40). Catalysed by exopolyphosphatase / guanosine-5'-triphosphate,3'-diphosphate pyrophosphatase: gppA1 (GCWB2_04780), gppA2 (GCWB2_07825).
* Guanosine 3',5'-bis(diphosphate) <=> GDP. Guanosine 3',5'-bis(diphosphate) + H2O <=> GDP + Diphosphate (R00336, EC 3.1.7.2). Catalysed by GTP diphosphokinase / guanosine-3',5'-bis(diphosphate) 3'-diphosphatase: relA.
* GTP => 3',5'-Cyclic GMP. GTP <=> 3',5'-Cyclic GMP + Diphosphate (R00434, EC 4.6.1.1). Catalysed by adenylate cyclase: GCWB2_22345, cyaB2, cyaB1, cyaB4.
* IDP <=> ITP. ATP + IDP <=> ADP + ITP (R00722, EC 2.7.4.6). Catalysed by nucleoside-diphosphate kinase: ndkA.
* ITP => IMP. ITP + H2O <=> IMP + Diphosphate (R00720, EC 3.6.1.66). Catalysed by XTP/dITP diphosphohydrolase: GCWB2_09610; nucleoside triphosphate diphosphatase: mazG.
* alpha-D-Ribose 1-phosphate <=> D-Ribose 5-phosphate (R01057, EC 5.4.2.2). Catalysed by phosphoglucomutase: pgm (GCWB2_17870).
* XTP => Xanthosine 5'-phosphate. XTP + H2O <=> Xanthosine 5'-phosphate + Diphosphate (R02720, EC 3.6.1.66). Catalysed by XTP/dITP diphosphohydrolase: GCWB2_09610.
* dIDP <=> dITP. ATP + dIDP <=> ADP + dITP (R03530, EC 2.7.4.6). Catalysed by nucleoside-diphosphate kinase: ndkA.
* dITP => 2'-Deoxyinosine 5'-phosphate. dITP + H2O <=> 2'-Deoxyinosine 5'-phosphate + Diphosphate (R03531, EC 3.6.1.66). Catalysed by XTP/dITP diphosphohydrolase: GCWB2_09610.
* Sulfate => Adenylyl sulfate. ATP + Sulfate <=> Diphosphate + Adenylyl sulfate (R00529, EC 2.7.7.4). Catalysed by bifunctional enzyme CysN/CysC: cysNC2 (GCWB2_07790), cysNC1 (GCWB2_04250); sulfate adenylyltransferase subunit 1: cysNC3 (GCWB2_16470); sulfate adenylyltransferase subunit 2: cysD2 (GCWB2_07785), cysD3 (GCWB2_16465), cysD1 (GCWB2_04245).
* Adenylyl sulfate => 3'-Phosphoadenylyl sulfate. ATP + Adenylyl sulfate <=> ADP + 3'-Phosphoadenylyl sulfate (R00509, EC 2.7.1.25). Catalysed by bifunctional enzyme CysN/CysC: cysNC2, cysNC1.
* Adenylyl sulfate => P1,P4-Bis(5'-adenosyl)tetraphosphate. Adenylyl sulfate + ATP <=> Sulfate + P1,P4-Bis(5'-adenosyl)tetraphosphate (R01618, EC 2.7.7.53). Catalysed by ATP adenylyltransferase: GCWB2_13870.

Modules complete in this genome:
* De novo purine biosynthesis, PRPP + glutamine => IMP (M00048)
* Adenine ribonucleotide biosynthesis, IMP => ADP,ATP (M00049)
* Guanine ribonucleotide biosynthesis, IMP => GDP,GTP (M00050)
* Deoxyribonucleotide biosynthesis, ADP/GDP/CDP/UDP => dATP/dGTP/dCTP/dUTP (M00053)
* PRPP biosynthesis, ribose-5P => PRPP (M00005)
* Guanine ribonucleotide degradation, GMP => Urate (M00959)
* Adenine ribonucleotide degradation, AMP => Urate (M00958)
